Organism: Paenibacillus pinisoli. Proteins placed by automatic annotation (unreviewed entries).

Sub-pathway: AMP from ADP
Step 1 of 1: adenylate kinase (EC 2.7.4.3). Genes: adk (D3P09_26685, A0A3A6PDD4)
  AMP + ATP = 2 ADP [RHEA:12973]

Sub-pathway: AMP from adenine
Step 1 of 1: adenine phosphoribosyltransferase (EC 2.4.2.7). Genes: apt (D3P09_05280, A0A3A6PX21)
  AMP + diphosphate = 5-phospho-alpha-D-ribose 1-diphosphate + adenine [RHEA:16609]

Pathway: AMP biosynthesis via salvage pathway (purine metabolism) in Paenibacillus pinisoli.
